Organism: Pseudonocardia autotrophica. Proteins placed by automatic annotation (unreviewed entries).

Member: aconitate hydratase (EC 4.2.1.3). Genes: acnA (BG845_03609, A0A1Y2MV29)
  citrate = D-threo-isocitrate [RHEA:10336]
Member: methylisocitrate lyase (EC 4.1.3.30). Genes: prpB (BG845_00194, A0A1Y2N9D0)
  (2S,3R)-3-hydroxybutane-1,2,3-tricarboxylate = pyruvate + succinate [RHEA:16809]
Member: 3-isopropylmalate dehydratase (EC 4.2.1.33). Genes: leuC (BG845_00567, A0A1Y2N8V4)
  (2R,3S)-3-isopropylmalate = (2S)-2-isopropylmalate [RHEA:32287]

Pathway: propanoate degradation (organic acid metabolism) in Pseudonocardia autotrophica.
